Photosynthesis > photophosphorylation > photosystem II > PS-II complex > oxygen-evolving center (OEC) extrinsic components > component OEC23/PsbP
Avicennia marina, MapMan bin assignment (PLAZA 5.0)

Identifier: 1.1.1.2.2.2
Parent bin: Photosynthesis > photophosphorylation > photosystem II > PS-II complex > oxygen-evolving center (OEC) extrinsic components

Genes assigned to this bin (2):
- MSTRG.14106
- MSTRG.12265
